Molybdopterin biosynthesis in Hyunsoonleella flava

Class: Cofactor biosynthesis. Proteins placed by automatic annotation (unreviewed entries).

Member: molybdopterin molybdotransferase (EC 2.10.1.1). Genes: EYD45_00255 (A0A4Q9FFZ9)
  adenylyl-molybdopterin + molybdate = Mo-molybdopterin + AMP + H(+) [RHEA:35047]
Member: GTP 3',8-cyclase (EC 4.1.99.22). Genes: moaA (EYD45_00215, A0A4V2JAD8)
  GTP + AH2 + S-adenosyl-L-methionine = (8S)-3',8-cyclo-7,8-dihydroguanosine 5'-triphosphate + 5'-deoxyadenosine + L-methionine + A + H(+) [RHEA:49576]
Other members. Genes: EYD45_00220 (A0A4Q9FL39)
